Base excision repair - Neisseria perflava
KEGG pathway npf03410
Organism: Neisseria perflava (Prokaryotes > Bacteria > Betaproteobacteria > Neisseria)
Projected from a reference pathway through KEGG orthologs, so not all of it need apply to this organism.
Class: Genetic Information Processing > Replication and repair

Base excision repair (BER) is the predominant DNA damage repair pathway for the processing of small base lesions, derived from oxidation and alkylation damages. BER is normally defined as DNA repair initiated by lesion-specific DNA glycosylases and completed by either of the two sub-pathways: short-patch BER where only one nucleotide is replaced and long-patch BER where 2-13 nucleotides are replaced. Each sub-pathway of BER relies on the formation of protein complexes that assemble at the site of the DNA lesion and facilitate repair in a coordinated fashion. This process of complex formation appears to provide an increase in specificity and efficiency to the BER pathway, thereby facilitating the maintenance of genome integrity by preventing the accumulation of highly toxic repair intermediates.

## Genes
nth (LPB400_09325): endonuclease III [K10773; EC 3.2.2.-, 4.2.99.18]
ung (LPB400_07325): uracil-DNA glycosylase [K03648; EC 3.2.2.27]
mutY (LPB400_04450): A/G-specific adenine glycosylase [K03575; EC 3.2.2.31]
mutM (LPB400_08585): bifunctional DNA-formamidopyrimidine glycosylase/DNA-(apurinic or apyrimidinic site) lyase [K10563; EC 3.2.2.23, 4.2.99.18]
LPB400_10320: DNA-3-methyladenine glycosylase I [K01246; EC 3.2.2.20]
LPB400_02770: uracil-DNA glycosylase family protein [K21929; EC 3.2.2.27]
xth (LPB400_00380): exodeoxyribonuclease III [K01142; EC 3.1.11.2]
xth (LPB400_00475): exodeoxyribonuclease III [K01142; EC 3.1.11.2]
polA (LPB400_02690): DNA polymerase I [K02335; EC 2.7.7.7]
recJ (LPB400_04660): single-stranded-DNA-specific exonuclease RecJ [K07462; EC 3.1.-.-]
ligA (LPB400_08690): NAD-dependent DNA ligase LigA [K01972; EC 6.5.1.2]
